One subsystem of AGORA2 Lachnospiraceae nov ERR2230057, a genome-scale metabolic model of Lachnospiraceae nov ERR2230057, version 2.01: 5 reactions and 7 genes.
Reactions are grouped by the subsystem they have in other AGORA2 strains.

1. a-galactosidase (stachyose), EC 3.2.1.22
   Water + Stachyose <-> D-Galactose + Raffinose  (cytoplasm)
   Genes: ERR2230057.contigs.RAST.CDS.1694 or ERR2230057.contigs.RAST.CDS.608 or ERR2230057.contigs.RAST.CDS.1698 or ERR2230057.contigs.RAST.CDS.349

2. Raffinose galactohydrolase, EC 3.2.1.22
   Water + Raffinose -> D-Galactose + Sucrose  (cytoplasm)
   Genes: ERR2230057.contigs.RAST.CDS.608 or ERR2230057.contigs.RAST.CDS.1694 or ERR2230057.contigs.RAST.CDS.1698 or ERR2230057.contigs.RAST.CDS.349

3. sucrose hydrolyzing enzyme, EC 3.2.1.26
   Water + Sucrose -> D-Fructose + D-glucose  (cytoplasm)
   Genes: ERR2230057.contigs.RAST.CDS.1649

4. raffinose hydrolyzing enzyme, EC 3.2.1.26
   Water + Raffinose -> D-Fructose + Melibiose  (cytoplasm)
   Genes: ERR2230057.contigs.RAST.CDS.1853 or ERR2230057.contigs.RAST.CDS.2890

5. a-galactosidase (melibiose), EC 3.2.1.22
   Water + Melibiose -> D-Galactose + D-glucose  (cytoplasm)
   Genes: ERR2230057.contigs.RAST.CDS.608 or ERR2230057.contigs.RAST.CDS.1694 or ERR2230057.contigs.RAST.CDS.349 or ERR2230057.contigs.RAST.CDS.1698

Genes: ERR2230057.contigs.RAST.CDS.608, ERR2230057.contigs.RAST.CDS.1694, ERR2230057.contigs.RAST.CDS.349, ERR2230057.contigs.RAST.CDS.1698, ERR2230057.contigs.RAST.CDS.1853, ERR2230057.contigs.RAST.CDS.2890, ERR2230057.contigs.RAST.CDS.1649

Subsystem: Plant polysaccharide degradation